Pyridoxal 5'-phosphate salvage in Physcomitrium patens

Class: Cofactor metabolism. Proteins placed by automatic annotation (unreviewed entries).

Sub-pathway: pyridoxal 5'-phosphate from pyridoxamine 5'-phosphate
Step 1 of 1: NAD(P)H-hydrate epimerase (EC 5.1.99.6). Genes: LOC112279055 (A0A2K1L293)
  (6R)-NADHX = (6S)-NADHX [RHEA:32215]
  (6R)-NADPHX = (6S)-NADPHX [RHEA:32227]
Step 1 of 1: NAD(P)H-hydrate epimerase (EC 5.1.99.6). Genes: LOC112279055 (A0A7I4D2Z9)
  (6R)-NADPHX = (6S)-NADPHX [RHEA:32227]
  (6R)-NADHX = (6S)-NADHX [RHEA:32215]

Not placed at a step:
Other members. Genes: LOC112284260 (A9SWS8)
